5-phospho-alpha-D-ribose 1-diphosphate biosynthesis in Seriola lalandi dorsalis

Class: Metabolic intermediate biosynthesis. Proteins placed by automatic annotation (unreviewed entries).

Other members. Genes: ENSSLDG00000008899.1 (A0A3B4X4V2)
